Murein Recycling in Microbacterium oxydans
Subsystem of EMBL GEMs Microbacterium oxydans, a genome-scale metabolic model of Microbacterium oxydans. It holds 12 reactions and 10 genes.
The model file names no subsystems; reactions are grouped by the subsystem or pathway that their identifiers have in BiGG, VMH, KEGG or MetaCyc, so a group may be only a fragment of its pathway.

1. D-alanine-D-alanine dipeptidase, EC 3.4.13.22
   D-Alanyl-D-alanine + H2O => 2 D-Alanine  (cytosol)
   Genes: WP_091031600.1

2. Murein L,D-endopeptidase (murein5px3p) (periplasm)
   H2O + Two disacharide linked murein units, pentapeptide corsslinked tripeptide (A2pm->A2pm) (middle of chain) => Two linked disacharide pentapeptide and tripeptide murein units (uncrosslinked, middle of chain)  (periplasm)
   Genes: WP_091037512.1

3. Murein lytic transglycosylase (murein4p3p) (periplasm)
   Two linked disacharide tetrapeptide and tripeptide murein units (uncrosslinked, middle of chain) => N-Acetyl-D-glucosamine(anhydrous)N-Acetylmuramyl-tripeptide + N-Acetyl-D-glucosamine(anhydrous)N-Acetylmuramyl-tetrapeptide  (periplasm)

4. N-Acetyl-D-glucosamine(anhydrous)N-Acetylmuramyl-tripeptide amidase (periplasm)
   N-Acetyl-D-glucosamine(anhydrous)N-Acetylmuramyl-tripeptide + H2O => L-alanine-D-glutamate-meso-2,6-diaminoheptanedioate + N-Acetyl-D-glucosamine(anhydrous)N-Acetylmuramic acid  (periplasm)

5. Tripeptide (LalaDgluMdap) transport via ABC system (periplasm)
   ATP [cytosol] + H2O [cytosol] + L-alanine-D-glutamate-meso-2,6-diaminoheptanedioate [periplasm] => L-alanine-D-glutamate-meso-2,6-diaminoheptanedioate [cytosol] + ADP [cytosol] + H+ [cytosol] + Phosphate [cytosol]
   Genes: WP_091033290.1 and WP_091033578.1 and WP_091033581.1 and WP_091034157.1 and WP_091034160.1

6. UDP-N-acetylmuramate:L-alanyl-gamma-D-glutamyl-meso-diaminopimelate ligase
   L-alanine-D-glutamate-meso-2,6-diaminoheptanedioate + ATP + UDP-N-acetylmuramate => ADP + H+ + Phosphate + UDP-N-acetylmuramoyl-L-alanyl-D-gamma-glutamyl-meso-2,6-diaminopimelate  (cytosol)

7. GlcNAc-anhMurNAc tetrapeptide transport in via proton symport (periplasm)
   N-Acetyl-D-glucosamine(anhydrous)N-Acetylmuramyl-tetrapeptide [periplasm] + H+ [periplasm] => N-Acetyl-D-glucosamine(anhydrous)N-Acetylmuramyl-tetrapeptide [cytosol] + H+ [cytosol]

8. N-Acetyl-D-glucosamine(anhydrous)N-Acetylmuramyl-tetrapeptide amidase
   N-Acetyl-D-glucosamine(anhydrous)N-Acetylmuramyl-tetrapeptide + H2O => L-alanine-D-glutamate-meso-2,6-diaminoheptanedioate-D-alanine + N-Acetyl-D-glucosamine(anhydrous)N-Acetylmuramic acid  (cytosol)

9. Tetrapeptide L,D-carboxypeptidase
   L-alanine-D-glutamate-meso-2,6-diaminoheptanedioate-D-alanine + H2O => L-alanine-D-glutamate-meso-2,6-diaminoheptanedioate + D-Alanine  (cytosol)
   Genes: WP_091037106.1

10. N-Acetyl-D-glucosamine(anhydrous)N-Acetylmuramyl beta -1,4-N-acetylglucosaminidase
   N-Acetyl-D-glucosamine(anhydrous)N-Acetylmuramic acid + H2O => N-Acetyl-D-glucosamine + 1,6-anhydrous-N-Acetylmuramate  (cytosol)
   Genes: WP_091037664.1

11. N-acetylglucosamine kinase, EC 2.7.1.59
   N-Acetyl-D-glucosamine + ATP => N-Acetyl-D-glucosamine 6-phosphate + ADP + H+  (cytosol)

12. 1,6-anhydrous-N-Acetylmuramate kinase
   1,6-anhydrous-N-Acetylmuramate + ATP + H2O => N-acetylmuramate 6-phosphate + ADP + H+  (cytosol)
   Genes: WP_091031735.1